# Quorum sensing - Pelodictyon luteolum
KEGG pathway plt02024
Organism: Pelodictyon luteolum (Prokaryotes > Bacteria > Chlorobiota > Pelodictyon)
Projected from a reference pathway through KEGG orthologs, so not all of it need apply to this organism.
Class: Cellular Processes > Cellular community - prokaryotes

Genes:
  Plut_1468: anthranilate synthase, component I [K01657; EC 4.1.3.27]
  Plut_0356: anthranilate synthase, component II [K01658; EC 4.1.3.27]
  Plut_1169: 3-deoxy-D-arabinoheptulosonate-7-phosphate synthase [K01626; EC 2.5.1.54]
  Plut_0411: conserved hypothetical protein [K08321; EC 2.3.1.245]
  Plut_0972: long-chain fatty-acid-CoA ligase [K01897; EC 6.2.1.3]
  Plut_2064: long-chain fatty-acid-CoA ligase [K01897; EC 6.2.1.3]
  Plut_0727: 5-amino-6-(5-phosphoribosylamino)uracil reductase [K11752; EC 3.5.4.26, 1.1.1.193]
  Plut_0808: RND efflux system, outer membrane lipoprotein, NodT [K18139]
  Plut_1420: peptide ABC transporter, periplasmic peptide-binding protein, putative [K02035]
  Plut_1621: peptide ABC transporter, periplasmic peptide-binding protein [K02035]
  Plut_1620: peptide ABC transporter, permease protein [K02033]
  Plut_1343: peptide ABC transporter, permease protein, putative [K02034]
  Plut_0631: Oligopeptide/dipeptide ABC transporter, ATP-binding protein-like protein [K02031]
  Plut_1632: Oligopeptide/dipeptide ABC transporter, ATP-binding protein-like protein [K02032]
  Plut_2129: protein translocase subunit yidC [K03217]
  Plut_0007: SecD export membrane protein [K12257]
  Plut_1968: protein translocase subunit secE/sec61 gamma [K03073]
  Plut_0720: protein translocase subunit secG [K03075]
  Plut_0201: protein translocase subunit secY/sec61 alpha [K03076]
  Plut_0157: protein translocase subunit yajC [K03210]
  Plut_1088: protein translocase subunit secA [K03070; EC 7.4.2.8]
  Plut_1925: signal recognition particle-docking protein FtsY [K03110]
  Plut_0965: signal recognition particle subunit FFH/SRP54 (srp54) [K03106; EC 3.6.5.4]
  Plut_0367: VCBS protein
  Plut_0676: VCBS protein
